Organism: Rubneribacter badeniensis. Proteins placed by automatic annotation (unreviewed entries).

Member: D-alanine--D-alanine ligase (EC 6.3.2.4). Genes: ddl (C2L80_10380, A0A2K2U366), ddl (C2L80_04025, A0A2K2U6J7)
  2 D-alanine + ATP = D-alanyl-D-alanine + ADP + phosphate + H(+) [RHEA:11224]
Member: UDP-N-acetylmuramate dehydrogenase (EC 1.3.1.98). Genes: murB (C2L80_07420, A0A2K2U4L6), murB (C2L80_06020, A0A2K2U5E9)
  UDP-N-acetyl-alpha-D-muramate + NADP(+) = UDP-N-acetyl-3-O-(1-carboxyvinyl)-alpha-D-glucosamine + NADPH + H(+) [RHEA:12248]
Member: glutamate racemase (EC 5.1.1.3). Genes: murI (C2L80_01370, A0A2K2U7R8)
  L-glutamate = D-glutamate [RHEA:12813]
Member: UDP-N-acetylmuramoyl-L-alanine--D-glutamate ligase (EC 6.3.2.9). Genes: murD (C2L80_07400, A0A2K2U4V2)
  UDP-N-acetyl-alpha-D-muramoyl-L-alanine + D-glutamate + ATP = UDP-N-acetyl-alpha-D-muramoyl-L-alanyl-D-glutamate + ADP + phosphate + H(+) [RHEA:16429]
Member: UDP-N-acetylglucosamine 1-carboxyvinyltransferase (EC 2.5.1.7). Genes: murA (C2L80_00435, A0A2K2U8G1)
  phosphoenolpyruvate + UDP-N-acetyl-alpha-D-glucosamine = UDP-N-acetyl-3-O-(1-carboxyvinyl)-alpha-D-glucosamine + phosphate [RHEA:18681]
Member: UDP-N-acetylmuramate--L-alanine ligase (EC 6.3.2.8). Genes: murC (C2L80_07415, A0A2K2U4Q0)
  UDP-N-acetyl-alpha-D-muramate + L-alanine + ATP = UDP-N-acetyl-alpha-D-muramoyl-L-alanine + ADP + phosphate + H(+) [RHEA:23372]
Member: UDP-N-acetylmuramoyl-L-alanyl-D-glutamate--2,6-diaminopimelate ligase (EC 6.3.2.13). Genes: murE (C2L80_07385, A0A2K2U4S9)
  UDP-N-acetyl-alpha-D-muramoyl-L-alanyl-D-glutamate + meso-2,6-diaminopimelate + ATP = UDP-N-acetyl-alpha-D-muramoyl-L-alanyl-gamma-D-glutamyl-meso-2,6-diaminopimelate + ADP + phosphate + H(+) [RHEA:23676]
Member: UDP-N-acetylmuramoyl-tripeptide--D-alanyl-D-alanine ligase (EC 6.3.2.10). Genes: murF (C2L80_07390, A0A2K2U507)
  D-alanyl-D-alanine + UDP-N-acetyl-alpha-D-muramoyl-L-alanyl-gamma-D-glutamyl-meso-2,6-diaminopimelate + ATP = UDP-N-acetyl-alpha-D-muramoyl-L-alanyl-gamma-D-glutamyl-meso-2,6-diaminopimeloyl-D-alanyl-D-alanine + ADP + phosphate + H(+) [RHEA:28374]
Member: phospho-N-acetylmuramoyl-pentapeptide-transferase (EC 2.7.8.13). Genes: mraY (C2L80_07395, A0A2K2U4P3)
  UDP-N-acetyl-alpha-D-muramoyl-L-alanyl-gamma-D-glutamyl-meso-2,6-diaminopimeloyl-D-alanyl-D-alanine + di-trans,octa-cis-undecaprenyl phosphate = di-trans,octa-cis-undecaprenyl diphospho-N-acetyl-alpha-D-muramoyl-L-alanyl-D-glutamyl-meso-2,6-diaminopimeloyl-D-alanyl-D-alanine + UMP [RHEA:28386]
Member: undecaprenyldiphospho-muramoylpentapeptide beta-N-acetylglucosaminyltransferase (EC 2.4.1.227). Genes: murG (C2L80_07410, A0A2K2U4S6)
  di-trans,octa-cis-undecaprenyl diphospho-N-acetyl-alpha-D-muramoyl-L-alanyl-D-glutamyl-meso-2,6-diaminopimeloyl-D-alanyl-D-alanine + UDP-N-acetyl-alpha-D-glucosamine = di-trans,octa-cis-undecaprenyl diphospho-[N-acetyl-alpha-D-glucosaminyl-(1->4)]-N-acetyl-alpha-D-muramoyl-L-alanyl-D-glutamyl-meso-2,6-diaminopimeloyl-D-alanyl-D-alanine + UDP + H(+) [RHEA:31227]
Member: lipid II isoglutaminyl synthase (glutamine-hydrolyzing) (EC 6.3.5.13); glutaminase (EC 3.5.1.2). Genes: gatD (C2L80_08790, A0A2K2U440)
  beta-D-GlcNAc-(1->4)-Mur2Ac(oyl-L-Ala-gamma-D-Glu-L-Lys-D-Ala-D-Ala)-di-trans,octa-cis-undecaprenyl diphosphate + L-glutamine + ATP + H2O = beta-D-GlcNAc-(1->4)-Mur2Ac(oyl-L-Ala-D-isoglutaminyl-L-Lys-D-Ala-D-Ala)-di-trans,octa-cis-undecaprenyl diphosphate + L-glutamate + ADP + phosphate + H(+) [RHEA:57928]
  L-glutamine + H2O = L-glutamate + NH4(+) [RHEA:15889]
Other members. Genes: C2L80_06685 (A0A2K2U556), C2L80_01390 (A0A2K2U873)

Pathway: peptidoglycan biosynthesis (cell wall biogenesis) in Rubneribacter badeniensis.
